Cyanoamino acid metabolism - Gottfriedia acidiceleris
KEGG pathway gaj00460
Organism: Gottfriedia acidiceleris (Prokaryotes > Bacteria > Bacilli > Gottfriedia)
The steps and any description are KEGG's general ones. This genome's genes are matched to them by orthology.
Class: Metabolism > Metabolism of other amino acids

Reactions
* L-Aspartate => L-Asparagine. ATP + L-Aspartate + Ammonia <=> AMP + Diphosphate + L-Asparagine (R00483, EC 6.3.1.1). Catalysed by aspartate--ammonia ligase: asnA (MY490_02745).
* L-Asparagine => L-Aspartate. L-Asparagine + H2O <=> L-Aspartate + Ammonia (R00485, EC 3.5.1.1). Catalysed by L-asparaginase: MY490_09000.
* 3-Cyano-L-alanine => gamma-Glutamyl-beta-cyanoalanine. 3-Cyano-L-alanine + L-Glutamate <=> gamma-Glutamyl-beta-cyanoalanine + H2O (R03970, EC 2.3.2.2). Catalysed by gamma-glutamyltranspeptidase / glutathione hydrolase: ggt (MY490_08115).
* 3-Aminopropiononitrile => gamma-Glutamyl-beta-aminopropiononitrile. 3-Aminopropiononitrile + L-Glutamate <=> gamma-Glutamyl-beta-aminopropiononitrile + H2O (R03971, EC 2.3.2.2). Catalysed by gamma-glutamyltranspeptidase / glutathione hydrolase: ggt.
* Glycine <=> L-Serine. 5,10-Methylenetetrahydrofolate + Glycine + H2O <=> Tetrahydrofolate + L-Serine (R00945, EC 2.1.2.1). Catalysed by glycine hydroxymethyltransferase: MY490_21265.
